MapMan bin: Amino acid metabolism > biosynthesis > aspartate family > aspartate-derived amino acids > lysine > diaminopimelate decarboxylase
Species: Dioscorea dumetorum
Database: MapMan bin assignment (PLAZA 5.0)
Identifier: 4.1.2.2.3.5
Parent bin: Amino acid metabolism > biosynthesis > aspartate family > aspartate-derived amino acids > lysine

Genes assigned to this bin (1):
- DDU556G0667
